One carbon pool by folate in Corynebacterium canis
Subsystem of 679663.3 (emmamglass/ProbioticsAndWomensHealth), a genome-scale metabolic model of Corynebacterium canis. It holds 15 reactions and 12 genes.
The model file names no subsystems; reactions are grouped by the subsystem or pathway that their identifiers have in BiGG, VMH, KEGG or MetaCyc, so a group may be only a fragment of its pathway.
The model names genes by KEGG entries, such as ccjz:ccrud_04350. These are probably homologs, not this organism's own genes.

- 5-Formyltetrahydrofolate + ATP => 5-10-Methenyltetrahydrofolate + ADP + Phosphate in the cytosol. 5-Formyltetrahydrofolate Cyclo-Ligase (EC 6.3.3.2), encoded by ccjz:ccrud_04350.
- 2 H+ + Tetrahydrofolate + N-Formyl-GAR <=> H2O + 5-10-Methenyltetrahydrofolate + GAR in the cytosol. N2-Formyl-N1-(5-phospho-D-ribosyl)glycinamide formyltransferase (EC 2.1.2.2), encoded by cxe:FOB82_04490 or ccn:H924_04120.
- H+ + 10-Formyltetrahydrofolate <=> H2O + 5-10-Methenyltetrahydrofolate in the cytosol. Methenyltetrahydrofolate Cyclohydrolase (EC 3.5.4.9), encoded by cef:CE0659.
- NADPH + 5-10-Methenyltetrahydrofolate <=> NADP + 5-10-Methylenetetrahydrofolate in the cytosol. Methylenetetrahydrofolate Dehydrogenase (Nadp+) (EC 1.5.1.5), encoded by cef:CE0659.
- NADH + H+ + 5-10-Methylenetetrahydrofolate <=> NAD + 5-Methyltetrahydrofolate in the cytosol. 5-Methyltetrahydrofolate:Nad+ Oxidoreductase (EC 1.5.1.20), encoded by cjk:jk0737 or bbar:RHAL1_02630.
- NADPH + H+ + 5-10-Methylenetetrahydrofolate <=> NADP + 5-Methyltetrahydrofolate in the cytosol. 5,10-methylenetetrahydrofolate reductase (FADH)-(NADP) (EC 1.5.1.20), encoded by cjk:jk0737 or bbar:RHAL1_02630.
- H+ + 5-Formyltetrahydrofolate => H2O + 5-10-Methenyltetrahydrofolate in the cytosol. RXN-6321 (EC 2.1.2.10), encoded by nmv:NITMOv2_0944.
- 10-Formyltetrahydrofolate + L-Methionyl-tRNA <=> N-Formylmethionyl-tRNA + H+ + Tetrahydrofolate in the cytosol. 10-Formyltetrahydrofolate:L-methionyl-tRNA N-formyltransferase (EC 2.1.2.9), encoded by tmr:Tmar_0918 or cpho:CPHO_05745 or ean:Eab7_1776.
- ATP + Formate + Tetrahydrofolate <=> ADP + Phosphate + 10-Formyltetrahydrofolate in the cytosol. Formate--Tetrahydrofolate Ligase (EC 6.3.4.3), encoded by asac:ATHSA_0965.
- Folate + 2 NADPH + 2 H+ <=> 2 NADP + Tetrahydrofolate in the cytosol. 5,6,7,8-Tetrahydrofolate:Nadp+ Oxidoreductase (EC 1.5.1.3), encoded by cmv:CMUST_04825.
- NADP + Tetrahydrofolate <=> NADPH + H+ + Dihydrofolate in the cytosol. 5,6,7,8-tetrahydrofolate:NADP+ oxidoreductase (EC 1.5.1.3), encoded by cmv:CMUST_04825.
- NAD + Dihydrofolate <=> NADH + H+ + Folate in the cytosol. Dihydrofolate:NAD+ oxidoreductase (EC 1.5.1.3), encoded by cmv:CMUST_04825.
- 2 NAD + Tetrahydrofolate <=> 2 NADH + 2 H+ + Folate in the cytosol. 5,6,7,8-Tetrahydrofolate:NAD+ oxidoreductase (EC 1.5.1.3), encoded by cmv:CMUST_04825.
- NADP + Dihydrofolate <=> NADPH + H+ + Folate in the cytosol. Dihydrofolate:NADP+ oxidoreductase (EC 1.5.1.3), encoded by cmv:CMUST_04825.
- NADH + H+ + Dihydrofolate <=> NAD + Tetrahydrofolate in the cytosol. 5,6,7,8-Tetrahydrofolate:NAD+ oxidoreductase (EC 1.5.1.3), encoded by cmv:CMUST_04825.

Genes: tmr:Tmar_0918, cpho:CPHO_05745, ean:Eab7_1776, ccjz:ccrud_04350, asac:ATHSA_0965, cxe:FOB82_04490, ccn:H924_04120, nmv:NITMOv2_0944, cjk:jk0737, bbar:RHAL1_02630, cmv:CMUST_04825, cef:CE0659